N(7)-methylguanine-tRNA biosynthesis in Fimbriiglobus ruber

Class: tRNA modification. Proteins placed by automatic annotation (unreviewed entries).

Member: tRNA (guanine(46)-N(7))-methyltransferase (EC 2.1.1.33). Genes: trmB (FRUB_00937, A0A225E909)
  guanosine(46) in tRNA + S-adenosyl-L-methionine = N(7)-methylguanosine(46) in tRNA + S-adenosyl-L-homocysteine [RHEA:42708]
